MapMan bin: Cell cycle organisation > mitosis and meiosis > chromosome segregation > kinetochore proteins > NDC80 outer kinetochore complex > component NUF2
Species: Arabidopsis thaliana
Database: MapMan bin assignment (PLAZA 5.0)
Identifier: 13.3.2.3.2.2
Parent bin: Cell cycle organisation > mitosis and meiosis > chromosome segregation > kinetochore proteins > NDC80 outer kinetochore complex

Genes assigned to this bin (1):
- AT1G61000 (kinetochore protein)
